Organism: Petunia axillaris
Source: MapMan bin assignment (PLAZA 5.0)

Genes assigned to this bin (15):
Peaxi162Scf00016g00355, Peaxi162Scf00038g01528, Peaxi162Scf00042g02513, Peaxi162Scf00047g00226, Peaxi162Scf00084g01118, Peaxi162Scf00177g00216, Peaxi162Scf00207g01052, Peaxi162Scf00207g01364, Peaxi162Scf00310g00517, Peaxi162Scf00310g00525, Peaxi162Scf00354g00054, Peaxi162Scf00362g00645, Peaxi162Scf00498g00314, Peaxi162Scf00547g00109, Peaxi162Scf01221g00034

MapMan bin: Cell wall organisation > pectin > rhamnogalacturonan I > modification and degradation > beta-galactosidase (BGAL)
Identifier: 21.3.2.2.3
Parent bin: Cell wall organisation > pectin > rhamnogalacturonan I > modification and degradation
